# Nucleotide metabolism > purines > ribonucleotide (RN) anabolism > glycinamide RN synthetase

Organism: Galdieria sulphuraria
Source: MapMan bin assignment (Mercator4 X4, Ensembl Plants 39)

Genes assigned to this bin (1):
- Gasu_25000 (phosphoribosylamine--glycine ligase)

Identifier: 6.1.1.2
Parent bin: Nucleotide metabolism > purines > ribonucleotide (RN) anabolism
